N(7)-methylguanine-tRNA biosynthesis in Thermosinus carboxydivorans Nor1

Class: tRNA modification. Proteins placed by automatic annotation (unreviewed entries).

Member: tRNA (guanine(46)-N(7))-methyltransferase (EC 2.1.1.33). Genes: trmB (TcarDRAFT_2025, A1HMR6)
  guanosine(46) in tRNA + S-adenosyl-L-methionine = N(7)-methylguanosine(46) in tRNA + S-adenosyl-L-homocysteine [RHEA:42708]
